One subsystem of EMBL GEMs Domibacillus tundrae PAMC 80007, a genome-scale metabolic model of Domibacillus tundrae PAMC 80007: 37 reactions and 16 genes.
The model file names no subsystems; reactions are grouped by the subsystem or pathway that their identifiers have in BiGG, VMH, KEGG or MetaCyc, so a group may be only a fragment of its pathway.

1. Acyl-CoA dehydrogenase (octanoyl-CoA), EC 1.3.99.3
   FAD + Octanoyl-CoA (n-C8:0CoA) <-> FADH2 + Trans-Oct-2-enoyl-CoA  (cytosol)

2. 3-hydroxyacyl-CoA dehydratase (3-hydroxyoctanoyl-CoA), EC 4.2.1.74
   (S)-3-Hydroxyoctanoyl-CoA <-> H2O + Trans-Oct-2-enoyl-CoA  (cytosol)
   Genes: WP_046178233.1 or WP_046178241.1 or WP_046179574.1 or WP_046179660.1 or WP_046179917.1

3. Acyl-CoA dehydrogenase (tetradecanoyl-CoA), EC 1.3.99.3
   FAD + Tetradecanoyl-CoA (n-C14:0CoA) <-> FADH2 + Trans-Tetradec-2-enoyl-CoA  (cytosol)

4. 3-cis-2-trans-enoyl-CoA isomerase, EC 5.3.3.8
   Tetradecenoyl-CoA (n-C14:1CoA) <-> Trans-Tetradec-2-enoyl-CoA  (cytosol)
   Genes: WP_046178233.1 or WP_046178241.1 or WP_046179660.1 or WP_046179917.1 or WP_082091463.1

5. 3-hydroxyacyl-CoA dehydratase (3-hydroxytetradecanoyl-CoA), EC 4.2.1.74
   (S)-3-Hydroxytetradecanoyl-CoA <-> H2O + Trans-Tetradec-2-enoyl-CoA  (cytosol)
   Genes: WP_046178233.1 or WP_046178241.1 or WP_046179574.1 or WP_046179660.1 or WP_046179917.1

6. Acyl-CoA dehydrogenase (octadecanoyl-CoA)
   FAD + Stearoyl-CoA (n-C18:0CoA) <-> FADH2 + Trans-Octadec-2-enoyl-CoA  (cytosol)

7. 3-cis-2-trans-enoyl-CoA isomerase, EC 5.3.3.8
   Octadecenoyl-CoA (n-C18:1CoA) <-> Trans-Octadec-2-enoyl-CoA  (cytosol)
   Genes: WP_046178233.1 or WP_046178241.1 or WP_046179660.1 or WP_046179917.1 or WP_082091463.1

8. 3-hydroxyacyl-CoA dehydratase (3-hydroxyoctadecanoyl-CoA), EC 4.2.1.134
   (S)-3-Hydroxyoctadecanoyl-CoA <-> H2O + Trans-Octadec-2-enoyl-CoA  (cytosol)
   Genes: WP_046178233.1 or WP_046178241.1 or WP_046179660.1 or WP_046179917.1

9. 3-cis-2-trans-enoyl-CoA isomerase, EC 5.3.3.8
   Hexadecenoyl-CoA (n-C16:1CoA) <-> Trans-Hexadec-2-enoyl-CoA  (cytosol)
   Genes: WP_046178233.1 or WP_046178241.1 or WP_046179660.1 or WP_046179917.1 or WP_082091463.1

10. 3-hydroxyacyl-CoA dehydratase (3-hydroxyhexadecanoyl-CoA), EC 4.2.1.74
   (S)-3-Hydroxyhexadecanoyl-CoA <-> H2O + Trans-Hexadec-2-enoyl-CoA  (cytosol)
   Genes: WP_046178233.1 or WP_046178241.1 or WP_046179574.1 or WP_046179660.1 or WP_046179917.1

11. 3-hydroxyacyl-CoA dehydratase (3-hydroxybutanoyl-CoA), EC 4.2.1.55
   (S)-3-Hydroxybutanoyl-CoA <-> Crotonoyl-CoA + H2O  (cytosol)
   Genes: WP_046178233.1 or WP_046178241.1 or WP_046179660.1 or WP_046179917.1

12. 3-hydroxyacyl-CoA dehydrogenase (acetoacetyl-CoA), EC 1.1.1.35
   (S)-3-Hydroxybutanoyl-CoA + NAD+ -> Acetoacetyl-CoA + H+ + NADH  (cytosol)
   Genes: WP_082091463.1

13. Acetyl-CoA C-acetyltransferase, EC 2.3.1.9
   2 Acetyl-CoA <-> Acetoacetyl-CoA + CoA  (cytosol)
   Genes: WP_046180117.1 or WP_046180797.1 or WP_046181369.1

14. 3-hydroxyacyl-CoA dehydrogenase (3-oxooctadecanoyl-CoA), EC 1.1.1.35
   (S)-3-Hydroxyoctadecanoyl-CoA + NAD+ -> 3-Oxooctadecanoyl-CoA + H+ + NADH  (cytosol)
   Genes: WP_082091463.1

15. Acetyl-CoA acyltransferase (hexadecanoyl-CoA), (r)
   3-Oxooctadecanoyl-CoA + CoA <-> Acetyl-CoA + Palmitoyl-CoA (n-C16:0CoA)  (cytosol)
   Genes: WP_046180117.1 or WP_046181369.1

16. Acetyl-CoA C-acyltransferase (butanoyl-CoA) (r), EC 2.3.1.9
   Acetyl-CoA + Butanoyl-CoA <-> 3-Oxohexanoyl-CoA + CoA  (cytosol)
   Genes: WP_046178436.1 or WP_046180117.1 or WP_046181369.1

17. 3-hydroxyacyl-CoA dehydrogenase (3-oxohexanoyl-CoA), EC 1.1.1.35
   3-Oxohexanoyl-CoA + H+ + NADH <-> (S)-3-Hydroxyhexanoyl-CoA + NAD+  (cytosol)
   Genes: WP_082091433.1

18. 3-hydroxyacyl-CoA dehydratase (3-hydroxyhexanoyl-CoA), EC 4.2.1.74
   (S)-3-Hydroxyhexanoyl-CoA <-> H2O + Trans-Hex-2-enoyl-CoA  (cytosol)
   Genes: WP_046178233.1 or WP_046178241.1 or WP_046179574.1 or WP_046179660.1 or WP_046179917.1

19. 3-hydroxyacyl-CoA dehydrogenase (3-oxohexanoyl-CoA), EC 1.1.1.35
   (S)-3-Hydroxyhexanoyl-CoA + NAD+ -> 3-Oxohexanoyl-CoA + H+ + NADH  (cytosol)
   Genes: WP_082091463.1

20. Acetyl-CoA C-acyltransferase (hexanoyl-CoA) (r), EC 2.3.1.9
   Acetyl-CoA + Hexanoyl-CoA (n-C6:0CoA) <-> 3-Oxooctanoyl-CoA + CoA  (cytosol)
   Genes: WP_046178436.1 or WP_046180117.1 or WP_046181369.1

21. 3-hydroxyacyl-CoA dehydrogenase (3-oxooctanoyl-CoA), EC 1.1.1.35
   3-Oxooctanoyl-CoA + H+ + NADH <-> (S)-3-Hydroxyoctanoyl-CoA + NAD+  (cytosol)
   Genes: WP_082091433.1

22. 3-hydroxyacyl-CoA dehydrogenase (3-oxooctanoyl-CoA), EC 1.1.1.35
   (S)-3-Hydroxyoctanoyl-CoA + NAD+ -> 3-Oxooctanoyl-CoA + H+ + NADH  (cytosol)
   Genes: WP_082091463.1

23. Acetyl-CoA C-acyltransferase (octanoyl-CoA) (r), EC 2.3.1.9
   Acetyl-CoA + Octanoyl-CoA (n-C8:0CoA) <-> 3-Oxodecanoyl-CoA + CoA  (cytosol)
   Genes: WP_046178436.1 or WP_046180117.1 or WP_046181369.1

24. 3-hydroxyacyl-CoA dehydrogenase (3-oxodecanoyl-CoA), EC 1.1.1.35
   3-Oxodecanoyl-CoA + H+ + NADH <-> (S)-3-Hydroxydecanoyl-CoA + NAD+  (cytosol)
   Genes: WP_082091433.1

25. 3-hydroxyacyl-CoA dehydratase (3-hydroxydecanoyl-CoA), EC 4.2.1.74
   (S)-3-Hydroxydecanoyl-CoA <-> Trans-Dec-2-enoyl-CoA + H2O  (cytosol)
   Genes: WP_046178233.1 or WP_046178241.1 or WP_046179574.1 or WP_046179660.1 or WP_046179917.1

26. Acyl-CoA dehydrogenase (decanoyl-CoA), EC 1.3.99.3
   Decanoyl-CoA (n-C10:0CoA) + FAD <-> Trans-Dec-2-enoyl-CoA + FADH2  (cytosol)

27. 3-hydroxyacyl-CoA dehydrogenase (3-oxodecanoyl-CoA), EC 1.1.1.35
   (S)-3-Hydroxydecanoyl-CoA + NAD+ -> 3-Oxodecanoyl-CoA + H+ + NADH  (cytosol)
   Genes: WP_082091463.1

28. Acetyl-CoA C-acyltransferase (dodecanoyl-CoA) (r), EC 2.3.1.9
   Acetyl-CoA + Dodecanoyl-CoA (n-C12:0CoA) <-> 3-Oxotetradecanoyl-CoA + CoA  (cytosol)
   Genes: WP_046180117.1 or WP_046181369.1

29. 3-hydroxyacyl-CoA dehydrogenase (3-oxotetradecanoyl-CoA), EC 1.1.1.35
   3-Oxotetradecanoyl-CoA + H+ + NADH <-> (S)-3-Hydroxytetradecanoyl-CoA + NAD+  (cytosol)
   Genes: WP_082091433.1

30. 3-hydroxyacyl-CoA dehydrogenase (3-oxotetradecanoyl-CoA), EC 1.1.1.35
   (S)-3-Hydroxytetradecanoyl-CoA + NAD+ -> 3-Oxotetradecanoyl-CoA + H+ + NADH  (cytosol)
   Genes: WP_082091463.1

31. Acetyl-CoA C-acyltransferase (tetradecanoyl-CoA) (r), EC 2.3.1.9
   Acetyl-CoA + Tetradecanoyl-CoA (n-C14:0CoA) <-> 3-Oxohexadecanoyl-CoA + CoA  (cytosol)
   Genes: WP_046178436.1 or WP_046180117.1 or WP_046181369.1

32. 3-hydroxyacyl-CoA dehydrogenase (3-oxohexadecanoyl-CoA), EC 1.1.1.35
   3-Oxohexadecanoyl-CoA + H+ + NADH <-> (S)-3-Hydroxyhexadecanoyl-CoA + NAD+  (cytosol)
   Genes: WP_082091433.1

33. 3-hydroxyacyl-CoA dehydrogenase (3-oxohexadecanoyl-CoA), EC 1.1.1.35
   (S)-3-Hydroxyhexadecanoyl-CoA + NAD+ -> 3-Oxohexadecanoyl-CoA + H+ + NADH  (cytosol)
   Genes: WP_082091463.1

34. Acetyl-CoA carboxylase, EC 6.4.1.2
   Acetyl-CoA + ATP + Bicarbonate -> ADP + H+ + Malonyl-CoA + Phosphate  (cytosol)
   Genes: WP_046178577.1 and WP_046178931.1 and WP_046180420.1 and WP_046180421.1 and WP_046180521.1

35. Acetyl-CoA C-acyltransferase (decanoyl-CoA) (r), EC 2.3.1.9
   3-Oxododecanoyl-CoA + CoA -> Acetyl-CoA + Decanoyl-CoA (n-C10:0CoA)  (cytosol)
   Genes: WP_046180117.1 or WP_046181369.1

36. 3-hydroxyacyl-CoA dehydrogenase (3-oxododecanoyl-CoA), EC 1.1.1.35
   3-Oxododecanoyl-CoA + H+ + NADH <-> (S)-3-Hydroxydodecanoyl-CoA + NAD+  (cytosol)
   Genes: WP_082091433.1

37. 3-hydroxyacyl-CoA dehydrogenase (3-oxododecanoyl-CoA), EC 1.1.1.35
   (S)-3-Hydroxydodecanoyl-CoA + NAD+ -> 3-Oxododecanoyl-CoA + H+ + NADH  (cytosol)
   Genes: WP_082091463.1

Subsystem: Membrane Lipid Metabolism